Lipoic acid metabolism - Pantoea jilinensis
KEGG pathway pji00785
Organism: Pantoea jilinensis (Prokaryotes > Bacteria > Enterobacteria > Pantoea)
Genes are placed on KEGG's reference pathway by orthology. The organism may not use every step.
Only part of this genome's gene assignments is listed here.
Class: Metabolism > Metabolism of cofactors and vitamins

[Pyruvate oxidation, pyruvate => acetyl-CoA (module M00307, complete in this genome)]
1) Pyruvate + Thiamin diphosphate => 2-(alpha-Hydroxyethyl)thiamine diphosphate. Pyruvate + Thiamin diphosphate <=> 2-(alpha-Hydroxyethyl)thiamine diphosphate + CO2 (R00014, EC 1.2.4.1). Catalysed by pyruvate dehydrogenase E1 component: aceE (KTJ90_15720).
2) 2-(alpha-Hydroxyethyl)thiamine diphosphate + Enzyme N6-(lipoyl)lysine <=> [Dihydrolipoyllysine-residue acetyltransferase] S-acetyldihydrolipoyllysine + Thiamin diphosphate (R03270, EC 1.2.4.1). Catalysed by pyruvate dehydrogenase E1 component: aceE.
3) [Dihydrolipoyllysine-residue acetyltransferase] S-acetyldihydrolipoyllysine => Acetyl-CoA + Enzyme N6-(dihydrolipoyl)lysine. Acetyl-CoA + Enzyme N6-(dihydrolipoyl)lysine <=> CoA + [Dihydrolipoyllysine-residue acetyltransferase] S-acetyldihydrolipoyllysine (R02569, EC 2.3.1.12). Catalysed by pyruvate dehydrogenase E2 component (dihydrolipoyllysine-residue acetyltransferase): aceF (KTJ90_15715).
* Alternative to steps 1-3: Pyruvate => Acetyl-CoA. Pyruvate + CoA + NAD+ <=> Acetyl-CoA + CO2 + NADH + H+ (R00209, EC 1.2.1.104). Catalysed by pyruvate dehydrogenase E1 component: aceE; dihydrolipoyl dehydrogenase: lpdA (KTJ90_15710); pyruvate dehydrogenase E2 component (dihydrolipoyllysine-residue acetyltransferase): aceF.
4) Enzyme N6-(dihydrolipoyl)lysine <=> Enzyme N6-(lipoyl)lysine. Enzyme N6-(dihydrolipoyl)lysine + NAD+ <=> Enzyme N6-(lipoyl)lysine + NADH + H+ (R07618, EC 1.8.1.4). Catalysed by dihydrolipoyl dehydrogenase: lpdA.

[Lipoic acid biosynthesis, plants and bacteria, octanoyl-ACP => dihydrolipoyl-E2/H (module M00881, complete in this genome)]
1) Octanoyl-[acp] => [Lipoyl-carrier protein E2]-N6-octanoyl-L-lysine. Octanoyl-[acp] + Lipoyl-carrier protein E2 <=> [Lipoyl-carrier protein E2]-N6-octanoyl-L-lysine + Acyl-carrier protein (R12427, EC 2.3.1.181). Catalysed by lipoyl(octanoyl) transferase: lipB (KTJ90_13975).
2) [Lipoyl-carrier protein E2]-N6-octanoyl-L-lysine => Enzyme N6-(dihydrolipoyl)lysine. [Lipoyl-carrier protein E2]-N6-octanoyl-L-lysine + [Fe-S] cluster scaffold protein carrying a [4Fe-4S]2+ cluster + 2 S-Adenosyl-L-methionine + 2 Reduced [2Fe-2S] ferredoxin + 8 H+ <=> Enzyme N6-(dihydrolipoyl)lysine + [Fe-S] cluster scaffold protein + 2 Hydrogen sulfide + 4 Fe2+ + 2 L-Methionine + 2 5'-Deoxyadenosine + 2 Oxidized [2Fe-2S] ferredoxin (R12423, EC 2.8.1.8). Catalysed by lipoyl synthase: lipA (KTJ90_13980).
3) From the substrate of step 1: Octanoyl-[acp] => [Glycine cleavage system H]-N6-octanoyl-L-lysine. Octanoyl-[acp] + Glycine cleavage system H <=> [Glycine cleavage system H]-N6-octanoyl-L-lysine + Acyl-carrier protein (R12428, EC 2.3.1.181). Catalysed by lipoyl(octanoyl) transferase: lipB.
4) [Glycine cleavage system H]-N6-octanoyl-L-lysine => Dihydrolipoylprotein. [Glycine cleavage system H]-N6-octanoyl-L-lysine + [Fe-S] cluster scaffold protein carrying a [4Fe-4S]2+ cluster + 2 S-Adenosyl-L-methionine + 2 Reduced [2Fe-2S] ferredoxin + 8 H+ <=> Dihydrolipoylprotein + [Fe-S] cluster scaffold protein + 2 Hydrogen sulfide + 4 Fe2+ + 2 L-Methionine + 2 5'-Deoxyadenosine + 2 Oxidized [2Fe-2S] ferredoxin (R12424, EC 2.8.1.8). Catalysed by lipoyl synthase: lipA.

[Glycine cleavage system (module M00621, complete in this genome)]
1) Glycine + Lipoylprotein <=> [Protein]-S8-aminomethyldihydrolipoyllysine + CO2 (R03425, EC 1.4.4.2). Catalysed by glycine cleavage system P protein (glycine dehydrogenase): gcvP (KTJ90_03750).
2) [Protein]-S8-aminomethyldihydrolipoyllysine + Tetrahydrofolate <=> Dihydrolipoylprotein + 5,10-Methylenetetrahydrofolate + Ammonia (R04125, EC 2.1.2.10). Catalysed by glycine cleavage system T protein (aminomethyltransferase): gcvT (KTJ90_03740).
3) Dihydrolipoylprotein <=> Lipoylprotein. Dihydrolipoylprotein + NAD+ <=> Lipoylprotein + NADH + H+ (R03815, EC 1.8.1.4). Catalysed by dihydrolipoyl dehydrogenase: lpdA.
4) From the substrate of step 2: Glycine + Tetrahydrofolate => Ammonia + 5,10-Methylenetetrahydrofolate. Glycine + Tetrahydrofolate + NAD+ <=> 5,10-Methylenetetrahydrofolate + Ammonia + CO2 + NADH + H+ (R01221, EC 1.4.1.27). Catalysed by glycine cleavage system P protein (glycine dehydrogenase): gcvP; dihydrolipoyl dehydrogenase: lpdA; glycine cleavage system T protein (aminomethyltransferase): gcvT; glycine cleavage system H protein: gcvH (KTJ90_03745).

[Further reactions]
* 2-Oxoglutarate + Thiamin diphosphate => 3-Carboxy-1-hydroxypropyl-ThPP. 2-Oxoglutarate + Thiamin diphosphate <=> 3-Carboxy-1-hydroxypropyl-ThPP + CO2 (R00621, EC 1.2.4.2). Catalysed by 2-oxoglutarate dehydrogenase E1 component: sucA (KTJ90_13670).
* 3-Carboxy-1-hydroxypropyl-ThPP + Enzyme N6-(lipoyl)lysine <=> [Dihydrolipoyllysine-residue succinyltransferase] S-succinyldihydrolipoyllysine + Thiamin diphosphate (R03316, EC 1.2.4.2). Catalysed by 2-oxoglutarate dehydrogenase E1 component: sucA.
* [Dihydrolipoyllysine-residue succinyltransferase] S-glutaryldihydrolipoyllysine => Enzyme N6-(dihydrolipoyl)lysine + Glutaryl-CoA. Glutaryl-CoA + Enzyme N6-(dihydrolipoyl)lysine <=> CoA + [Dihydrolipoyllysine-residue succinyltransferase] S-glutaryldihydrolipoyllysine (R02571, EC 2.3.1.61). Catalysed by 2-oxoglutarate dehydrogenase E2 component (dihydrolipoamide succinyltransferase): odhB (KTJ90_13665).
* [Dihydrolipoyllysine-residue succinyltransferase] S-succinyldihydrolipoyllysine => Succinyl-CoA + Enzyme N6-(dihydrolipoyl)lysine. Succinyl-CoA + Enzyme N6-(dihydrolipoyl)lysine <=> CoA + [Dihydrolipoyllysine-residue succinyltransferase] S-succinyldihydrolipoyllysine (R02570, EC 2.3.1.61). Catalysed by 2-oxoglutarate dehydrogenase E2 component (dihydrolipoamide succinyltransferase): odhB.
* (R)-Lipoate => Lipoyl-AMP. ATP + (R)-Lipoate <=> Diphosphate + Lipoyl-AMP (R07770, EC 6.3.1.20). Catalysed by lipoate---protein ligase: KTJ90_20600.
* Octanoic acid => [Lipoyl-carrier protein E2]-N6-octanoyl-L-lysine. ATP + Octanoic acid + Lipoyl-carrier protein E2 <=> [Lipoyl-carrier protein E2]-N6-octanoyl-L-lysine + AMP + Diphosphate (R12429, EC 6.3.1.20). Catalysed by lipoate---protein ligase: KTJ90_20600.
* (R)-Lipoate => Lipoylprotein. ATP + (R)-Lipoate + Glycine cleavage system H <=> Lipoylprotein + AMP + Diphosphate (R12433, EC 6.3.1.20). Catalysed by lipoate---protein ligase: KTJ90_20600.
* Dihydrolipoate => Dihydrolipoyl-AMP. ATP + Dihydrolipoate <=> Dihydrolipoyl-AMP + Diphosphate (R12434). Catalysed by lipoate---protein ligase: KTJ90_20600.
* (R)-Lipoate => Enzyme N6-(lipoyl)lysine. ATP + (R)-Lipoate + Lipoyl-carrier protein E2 <=> Enzyme N6-(lipoyl)lysine + AMP + Diphosphate (R12449, EC 6.3.1.20). Catalysed by lipoate---protein ligase: KTJ90_20600.

[Modules complete in this genome]
* Glycine cleavage system (M00621)
* Pyruvate oxidation, pyruvate => acetyl-CoA (M00307)
* Lipoic acid biosynthesis, plants and bacteria, octanoyl-ACP => dihydrolipoyl-E2/H (M00881)
